Valine, leucine and isoleucine degradation - Planococcus maritimus
KEGG pathway pmat00280
Organism: Planococcus maritimus (Prokaryotes > Bacteria > Bacilli > Planococcus)
Genes are placed on KEGG's reference pathway by orthology. The organism may not use every step.
Only part of this genome's gene assignments is listed here.
Class: Metabolism > Amino acid metabolism

Leucine degradation, leucine => acetoacetate + acetyl-CoA (module M00036, partly present):
1) L-Leucine <=> 4-Methyl-2-oxopentanoate. L-Leucine + 2-Oxoglutarate <=> 4-Methyl-2-oxopentanoate + L-Glutamate (R01090, EC 2.6.1.42). Catalysed by branched-chain amino acid aminotransferase: BBI11_00385, BBI11_01480.
2) 4-Methyl-2-oxopentanoate + Enzyme N6-(lipoyl)lysine => [Dihydrolipoyllysine-residue (2-methylpropanoyl)transferase] S-(3-methylbutanoyl)dihydrolipoyllysine. 4-Methyl-2-oxopentanoate + Thiamin diphosphate <=> 3-Methyl-1-hydroxybutyl-ThPP + CO2 (R07601, EC 1.2.4.4). Catalysed by 2-oxoisovalerate dehydrogenase E1 component subunit alpha: BBI11_08640; 2-oxoisovalerate dehydrogenase E1 component subunit beta: BBI11_08645. Then: 3-Methyl-1-hydroxybutyl-ThPP + Enzyme N6-(lipoyl)lysine <=> [Dihydrolipoyllysine-residue (2-methylpropanoyl)transferase] S-(3-methylbutanoyl)dihydrolipoyllysine + Thiamin diphosphate (R07602, EC 1.2.4.4). Catalysed by 2-oxoisovalerate dehydrogenase E1 component subunit alpha: BBI11_08640; 2-oxoisovalerate dehydrogenase E1 component subunit beta: BBI11_08645.
3) [Dihydrolipoyllysine-residue (2-methylpropanoyl)transferase] S-(3-methylbutanoyl)dihydrolipoyllysine => 3-Methylbutanoyl-CoA + Enzyme N6-(dihydrolipoyl)lysine. 3-Methylbutanoyl-CoA + Enzyme N6-(dihydrolipoyl)lysine <=> CoA + [Dihydrolipoyllysine-residue (2-methylpropanoyl)transferase] S-(3-methylbutanoyl)dihydrolipoyllysine (R04097, EC 2.3.1.168). Catalysed by 2-oxoisovalerate dehydrogenase E2 component (dihydrolipoyl transacylase): BBI11_08650.
4) Enzyme N6-(dihydrolipoyl)lysine => Enzyme N6-(lipoyl)lysine. Enzyme N6-(dihydrolipoyl)lysine + NAD+ <=> Enzyme N6-(lipoyl)lysine + NADH + H+ (R07618, EC 1.8.1.4). Catalysed by dihydrolipoyl dehydrogenase: BBI11_08635, BBI11_08790, BBI11_11345.
5) From the product of step 3: 3-Methylbutanoyl-CoA => 3-Methylcrotonyl-CoA. 3-Methylbutanoyl-CoA + FAD <=> 3-Methylcrotonyl-CoA + FADH2 (R04095, EC 1.3.8.7). Catalysed by acyl-CoA dehydrogenase: BBI11_03295, BBI11_14720.
6) 3-Methylcrotonyl-CoA => 3-Methylglutaconyl-CoA. Reaction R04138.
7) 3-Methylglutaconyl-CoA <=> (S)-3-Hydroxy-3-methylglutaryl-CoA. Reaction R02085.
8) (S)-3-Hydroxy-3-methylglutaryl-CoA => Acetoacetate. (S)-3-Hydroxy-3-methylglutaryl-CoA <=> Acetyl-CoA + Acetoacetate (R01360, EC 4.1.3.4). Catalysed by hydroxymethylglutaryl-CoA lyase: BBI11_10410.

Propanoyl-CoA metabolism, propanoyl-CoA => succinyl-CoA (module M00741, partly present):
1) Propanoyl-CoA => (S)-Methylmalonyl-CoA. ATP + Propanoyl-CoA + HCO3- <=> ADP + Orthophosphate + (S)-Methylmalonyl-CoA (R01859, EC 6.4.1.3). Catalysed by propionyl-CoA carboxylase beta subunit: BBI11_08685.
2) (S)-Methylmalonyl-CoA <=> (R)-Methylmalonyl-CoA. (R)-Methylmalonyl-CoA <=> (S)-Methylmalonyl-CoA (R02765, EC 5.1.99.1). Catalysed by methylmalonyl-CoA/ethylmalonyl-CoA epimerase: BBI11_08680.
3) (R)-Methylmalonyl-CoA <=> Succinyl-CoA (R00833, EC 5.4.99.2). Catalysed by methylmalonyl-CoA mutase: BBI11_08655, BBI11_08660.

Further reactions:
L-Leucine <=> 4-Methyl-2-oxopentanoate. L-Leucine + H2O + NAD+ <=> 4-Methyl-2-oxopentanoate + Ammonia + NADH + H+ (R01088, EC 1.4.1.9). Catalysed by leucine dehydrogenase: BBI11_08625.
3-Methyl-2-oxobutanoic acid + Thiamin diphosphate => 2-Methyl-1-hydroxypropyl-ThPP. 3-Methyl-2-oxobutanoic acid + Thiamin diphosphate <=> 2-Methyl-1-hydroxypropyl-ThPP + CO2 (R07599, EC 1.2.4.4). Catalysed by 2-oxoisovalerate dehydrogenase E1 component subunit alpha: BBI11_08640; 2-oxoisovalerate dehydrogenase E1 component subunit beta: BBI11_08645.
2-Methyl-1-hydroxypropyl-ThPP + Enzyme N6-(lipoyl)lysine <=> [Dihydrolipoyllysine-residue (2-methylpropanoyl)transferase] S-(2-methylpropanoyl)dihydrolipoyllysine + Thiamin diphosphate (R07600, EC 1.2.4.4). Catalysed by 2-oxoisovalerate dehydrogenase E1 component subunit alpha: BBI11_08640; 2-oxoisovalerate dehydrogenase E1 component subunit beta: BBI11_08645.
(S)-3-Methyl-2-oxopentanoic acid + Thiamin diphosphate => 2-Methyl-1-hydroxybutyl-ThPP. (S)-3-Methyl-2-oxopentanoic acid + Thiamin diphosphate <=> 2-Methyl-1-hydroxybutyl-ThPP + CO2 (R07603, EC 1.2.4.4). Catalysed by 2-oxoisovalerate dehydrogenase E1 component subunit alpha: BBI11_08640; 2-oxoisovalerate dehydrogenase E1 component subunit beta: BBI11_08645.
Enzyme N6-(lipoyl)lysine + 2-Methyl-1-hydroxybutyl-ThPP => [Dihydrolipoyllysine-residue (2-methylpropanoyl)transferase] S-(2-methylbutanoyl)dihydrolipoyllysine + Thiamin diphosphate. 2-Methyl-1-hydroxybutyl-ThPP + Enzyme N6-(lipoyl)lysine <=> [Dihydrolipoyllysine-residue (2-methylpropanoyl)transferase] S-(2-methylbutanoyl)dihydrolipoyllysine + Thiamin diphosphate (R07604, EC 1.2.4.4). Catalysed by 2-oxoisovalerate dehydrogenase E1 component subunit alpha: BBI11_08640; 2-oxoisovalerate dehydrogenase E1 component subunit beta: BBI11_08645.
[Dihydrolipoyllysine-residue (2-methylpropanoyl)transferase] S-(2-methylbutanoyl)dihydrolipoyllysine => (S)-2-Methylbutanoyl-CoA + Enzyme N6-(dihydrolipoyl)lysine. (S)-2-Methylbutanoyl-CoA + Enzyme N6-(dihydrolipoyl)lysine <=> CoA + [Dihydrolipoyllysine-residue (2-methylpropanoyl)transferase] S-(2-methylbutanoyl)dihydrolipoyllysine (R03174, EC 2.3.1.168). Catalysed by 2-oxoisovalerate dehydrogenase E2 component (dihydrolipoyl transacylase): BBI11_08650.
(S)-2-Methylbutanoyl-CoA => 2-Methylbut-2-enoyl-CoA. (S)-2-Methylbutanoyl-CoA + Acceptor <=> 2-Methylbut-2-enoyl-CoA + Reduced acceptor (R03172, EC 1.3.8.1, 1.3.8.7). Catalysed by butyryl-CoA dehydrogenase: BBI11_13945; acyl-CoA dehydrogenase: BBI11_03295, BBI11_14720.
2-Methylacetoacetyl-CoA => Propanoyl-CoA + Acetyl-CoA. Propanoyl-CoA + Acetyl-CoA <=> CoA + 2-Methylacetoacetyl-CoA (R00927, EC 2.3.1.16). Catalysed by acetyl-CoA acyltransferase: BBI11_03285, BBI11_06560.
Acetyl-CoA <=> Acetoacetyl-CoA. 2 Acetyl-CoA <=> CoA + Acetoacetyl-CoA (R00238, EC 2.3.1.16, 2.3.1.9). Catalysed by acetyl-CoA C-acetyltransferase: BBI11_13960; acetyl-CoA acyltransferase: BBI11_03285, BBI11_06560.
[Dihydrolipoyllysine-residue (2-methylpropanoyl)transferase] S-(2-methylpropanoyl)dihydrolipoyllysine => 2-Methylpropanoyl-CoA + Enzyme N6-(dihydrolipoyl)lysine. 2-Methylpropanoyl-CoA + Enzyme N6-(dihydrolipoyl)lysine <=> CoA + [Dihydrolipoyllysine-residue (2-methylpropanoyl)transferase] S-(2-methylpropanoyl)dihydrolipoyllysine (R02662, EC 2.3.1.168). Catalysed by 2-oxoisovalerate dehydrogenase E2 component (dihydrolipoyl transacylase): BBI11_08650.
2-Methylpropanoyl-CoA => 2-Methylprop-2-enoyl-CoA. 2-Methylpropanoyl-CoA + Acceptor <=> 2-Methylprop-2-enoyl-CoA + Reduced acceptor (R02661, EC 1.3.8.1, 1.3.8.7). Catalysed by butyryl-CoA dehydrogenase: BBI11_13945; acyl-CoA dehydrogenase: BBI11_03295, BBI11_14720.
(S)-3-Hydroxyisobutyrate <=> (S)-Methylmalonate semialdehyde. (S)-3-Hydroxyisobutyrate + NAD+ <=> (S)-Methylmalonate semialdehyde + NADH + H+ (R05066, EC 1.1.1.31). Catalysed by 3-hydroxyisobutyrate dehydrogenase: BBI11_11465.
(S)-Methylmalonate semialdehyde => Methylmalonate. (S)-Methylmalonate semialdehyde + NAD+ + H2O <=> Methylmalonate + NADH + H+ (R03869, EC 1.2.1.3). Catalysed by aldehyde dehydrogenase (NAD+): BBI11_11535.
Acetoacetate <=> Acetoacetyl-CoA. Succinyl-CoA + Acetoacetate <=> Succinate + Acetoacetyl-CoA (R00410, EC 2.8.3.5). Catalysed by 3-oxoacid CoA-transferase subunit A: BBI11_07080; 3-oxoacid CoA-transferase subunit B: BBI11_07085.
L-Valine <=> 3-Methyl-2-oxobutanoic acid. L-Valine + 2-Oxoglutarate <=> 3-Methyl-2-oxobutanoic acid + L-Glutamate (R01214, EC 2.6.1.42). Catalysed by branched-chain amino acid aminotransferase: BBI11_00385, BBI11_01480.
L-Valine <=> 3-Methyl-2-oxobutanoic acid. L-Valine + H2O + NAD+ <=> 3-Methyl-2-oxobutanoic acid + Ammonia + NADH + H+ (R01434, EC 1.4.1.9). Catalysed by leucine dehydrogenase: BBI11_08625.
L-Isoleucine <=> (S)-3-Methyl-2-oxopentanoic acid. L-Isoleucine + 2-Oxoglutarate <=> (S)-3-Methyl-2-oxopentanoic acid + L-Glutamate (R02199, EC 2.6.1.42). Catalysed by branched-chain amino acid aminotransferase: BBI11_00385, BBI11_01480.
